A KEGG organism pathway
Organism: Cohnella sp. LGH (Prokaryotes > Bacteria > Bacilli > Cohnella)
Derived from the reference map by orthology, which does not show that the pathway is active here.
Only part of this genome's gene assignments is listed here.

[Genes]
* ligA (J4772_32830): DNA ligase (NAD+) [K01972; EC 6.5.1.2]
* dnaN (J4772_00010): DNA polymerase III subunit beta [K02338; EC 2.7.7.7]
* holA (J4772_18180): DNA polymerase III subunit delta [K02340; EC 2.7.7.7]
* holB (J4772_00125): DNA polymerase III subunit delta' [K02341; EC 2.7.7.7]
* dnaX (J4772_03140): DNA polymerase III subunit gamma/tau [K02343; EC 2.7.7.7]
* ssb (J4772_36660): single-strand DNA-binding protein [K03111]
* mutS (J4772_12065): DNA mismatch repair protein MutS [K03555]
* mutL (J4772_12075): DNA mismatch repair protein MutL [K03572]
* xseB (J4772_10280): exodeoxyribonuclease VII small subunit [K03602; EC 3.1.11.6]
* recJ (J4772_06485): single-stranded-DNA-specific exonuclease [K07462; EC 3.1.-.-]

This pathway is Mismatch repair - Cohnella sp. LGH.
KEGG pathway cohl03430
Class: Genetic Information Processing > Replication and repair
